Organism: Rattus norvegicus (translated from human by orthology)

Regulation collected from pathway and interaction resources:
- A0A8I6GM82 activates [this gene product] [DOMINO, HPRD, Lit-BM-17, SIGNOR, SPIKE; PMID 11423130]
- Pax3 activates [this gene product] [HPRD, Lit-BM-17, SIGNOR; PMID 11423130]
- Foxp3 regulates transcription of [this gene product] [HTRIdb; PMID 20554955]
- Binding partners, no direction known: A6K6F8 [HuRI, IntAct; PMID 25416956, 32296183]; Cks1b [HuRI, IntAct; PMID 25416956, 32296183]; Cks1l [HuRI, IntAct; PMID 25416956, 32296183]; Cwf19l2 [HuRI, IntAct; PMID 25416956, 32296183]; D4A5V8 [HuRI, IntAct; PMID 25416956, 31515488, 32296183]; Mid1 [HINT, IntAct; PMID 25910212, 25416956, 31515488]; Ube2r2 [HuRI, IntAct; PMID 25416956, 32296183]

Target: A6HJF3
Identifier: A6HJF3